Organism: Amborella trichopoda
Source: MapMan bin assignment (PLAZA 5.0)

Genes assigned to this bin (1):
- ATR0763G120

MapMan bin: Amino acid metabolism > degradation > cysteine > mercaptopyruvate sulfurtransferase
Identifier: 4.2.6.1
Parent bin: Amino acid metabolism > degradation > cysteine
